Autoimmune thyroid disease - Lipotes vexillifer (Yangtze River dolphin)
KEGG pathway lve05320
Organism: Lipotes vexillifer (Yangtze River dolphin) (Eukaryotes > Animals > Mammals > Artiodactyla)
The steps and any description are KEGG's general ones. This genome's genes are matched to them by orthology.
Class: Human Diseases > Immune disease

The classification of autoimmune throid disease (AITD) includes Hashimoto's thyroiditis (HT) or chronic autoimmune thyroiditis and its variants, Graves' disease (GD) and autoimmune atrophic thyroiditis or primary myxedema. HT is characterized by the presence of goitre, thyroid autoantibodies against thyroid peroxidase (TPO) and thyroglobulin (Tg) in serum and varying degrees of thyroid dysfunction. During HT, self-reactive CD4+ T lymphocytes (Th) recruit B cells and CD8+ T cells (CTL) into the thyroid. Disease progression leads to the death of thyroid cells and hypothyroidism. Both autoantibodies and thyroid-specific cytotoxic T lymphocytes (CTLs) have been proposed to be responsible for autoimmune thyrocyte depletion. In GD, the TSH-R is the most important autoantigen. Antibodies directed against it mimic the effects of the hormone on thyroid cells, TSH, stimulating autonomous production of thyroxine and triiodothyronine and causing hyperthyroidism. The presence of TSH-R-blocking antibodies that bind the TSH receptor in a similar fashion to the antibodies in patients with Grave's disease but that block rather than activate the receptor explains some cases of atrophic hypothyroidism.

Interactions and regulation (reference wiring, genes placed by orthology)
Key: -> activation, -| inhibition, => induced expression, =| repressed expression, --- binding, -+- dissociation, ..> indirect effect, -/- lost interaction, ... state change.
CD80/CD86 -> CD28
FASLG -> FAS
CD40LG -> CD40
103075075 [IGH]/103075361 [IGH] -> TSHR
CD86 -> CD28
103075075 [IGH]/103075361 [IGH] -| TSHR

Genes
TPO (103068590): thyroid peroxidase isoform X1 [K00431; EC 1.11.1.8]
GZMB (103087729): granzyme B [K01353; EC 3.4.21.79]
103088275: LOW QUALITY PROTEIN: mast cell protease 3-like [K01353; EC 3.4.21.79]
CD40 (103071515): tumor necrosis factor receptor superfamily member 5 [K03160]
CD40LG (103070177): CD40 ligand isoform X1 [K03161]
TSHR (103074120): thyrotropin receptor isoform X1 [K04249]
FASLG (103073066): tumor necrosis factor ligand superfamily member 6 [K04389]
FAS (103080104): tumor necrosis factor receptor superfamily member 6 [K04390]
TSHB (103084958): thyrotropin subunit beta [K05251]
CD80 (103085940): T-lymphocyte activation antigen CD80 isoform X1 [K05412]
CD86 (103068685): T-lymphocyte activation antigen CD86 isoform X1 [K05413]
103068617: interferon alpha-1-like [K05414]
103069181: interferon alpha-1-like [K05414]
103069739: interferon alpha-1-like [K05414]
103073219: LOW QUALITY PROTEIN: interferon alpha-8-like [K05414]
103090661: interferon alpha-1-like [K05414]
103091202: interferon alpha-1-like [K05414]
IL5 (103091399): interleukin-5 [K05428]
IL2 (103071508): interleukin-2 [K05429]
IL4 (103069012): interleukin-4 [K05430]
IL10 (103083023): interleukin-10 [K05443]
CD28 (103071468): T-cell-specific surface glycoprotein CD28 [K06470]
CTLA4 (103071742): cytotoxic T-lymphocyte-associated protein 4 [K06538]
103076235: MHC class I antigen [K06751]
103083060: MHC class I antigen [K06751]
103085165: MHC class I antigen [K06751]
103086977: MHC class I antigen [K06751]
103083691: MHC class II antigen [K06752]
103085172: MHC class II antigen [K06752]
103085441: MHC class II antigen [K06752]
103086000: MHC class II antigen [K06752]
103086796: MHC class II antigen [K06752]
103087297: MHC class II antigen [K06752]
103087452: MHC class II antigen [K06752]
103087567: MHC class II antigen [K06752]
103075075: putative V-set and immunoglobulin domain-containing-like protein IGHV4OR15-8-like [K06856]
103075361: putative V-set and immunoglobulin domain-containing-like protein IGHV4OR15-8-like [K06856]
PRF1 (103076813): perforin-1 [K07818]
CGA (103072990): glycoprotein hormones, alpha polypeptide [K08522]
TG (103087962): thyroglobulin [K10809]
